Detoxification

Organism: Lupinus angustifolius
Source: Plant Reactome R-LAN-9613003

Inferred computationally, by protein orthology, from the curated rice pathway; names of forms and residue numbers follow that pathway's proteins.

Parent pathway: Metabolism and regulation
Sub-pathways:
- Reactive oxygen species (ROS) homeostasis

Participating genes (sub-pathways included) (15): LOC109325078, LOC109325981, LOC109326048, LOC109327212, LOC109329386, LOC109329852, LOC109337681, LOC109342059, LOC109345785, LOC109345808, LOC109349942, LOC109351626, LOC109351689, LOC109355353, LOC109361481
Oryza sativa Japonica Group genes: CPK13, CPK5, RBOHE, RBOHF